Nitrate reduction (assimilation) in Azospirillum cavernae

Class: Nitrogen metabolism. Proteins placed by automatic annotation (unreviewed entries).

Other members. Genes: D3877_22680 (A0A418VSV6)
